Organism: Streptomyces zagrosensis. Proteins placed by automatic annotation (unreviewed entries).

Member: aconitate hydratase (EC 4.2.1.3). Genes: FHS42_007041 (A0A7W9QHU1)
  citrate = D-threo-isocitrate [RHEA:10336]
Member: 3-isopropylmalate dehydratase (EC 4.2.1.33). Genes: leuC (FHS42_003025, A0A7W9UZ22)
  (2R,3S)-3-isopropylmalate = (2S)-2-isopropylmalate [RHEA:32287]

Pathway: propanoate degradation (organic acid metabolism) in Streptomyces zagrosensis.
